C21-steroid hormone metabolism in Chloebia gouldiae

Class: Lipid metabolism. Proteins placed by automatic annotation (unreviewed entries).

Member: cholesterol monooxygenase (side-chain-cleaving) (EC 1.14.15.6). Genes: DV515_00018025 (A0A3L8Q8X1)
  6 reduced [adrenodoxin] + cholesterol + 3 O2 + 6 H(+) = 4-methylpentanal + pregnenolone + 6 oxidized [adrenodoxin] + 4 H2O [RHEA:35739]
Other members. Genes: DV515_00018026 (A0A3L8Q8N9)
